ornithine-citrulline shuttle

Organism: Musa balbisiana
Source: MbalbisianaCyc enzyme list, placed on PMN pathways by enzyme name (computationally predicted pathway/genome database)

Identifier: PWY-7060
Pathway class: Photosynthesis
Linked pathways: CO2 -> Calvin-Benson-Bassham cycle

Summary (from the reference record of this pathway):
In plants photorespiratory glycine oxidation in leaf mitochondria yields ammonia in large amounts. The excessive amount of cytotoxic ammonia inside mitochondria is refixed into glutamate in the chloroplasts [PMID 19555410] since the critical enzyme glutamate synthase (GOGAT) is exclusively located in the chloroplasts. However our knowledge about how ammonia is shuffled from mitochondria into chloroplasts is incomplete. The original thoughts are that ammonia itself is either actively or passively transported into chloroplasts and it is in the chloroplasts where ammonia is refixed. Two other proposals emerged since the discovery of a mitochondrial localized glutamine synthase which suggested that ammonia is refixed into glutamine within mitochondria [PMID 15273293] and transported, in the form of either glutamine [PMID 16143558] or citrulline [PMID 15273293, 8278506] into chloroplasts thereafter. In the form of citrulline, the ornithine-citrulline shuttle not only transfers ammonia from mitochondria to chloroplasts, it also simultaneously transfers one molecule of CO2 that is released from photorespiration back into chloroplasts for refixation. However, this proposed dual-functional shuttle comes with an energy cost. Comparing to the conventional proposal of direct ammonia transfer, it would consume two additional molecules of ATP. On the other hand, the glutamine-glutamate shuttle although only transfers ammonia would not cost any additional energy [PMID 16143558]. Up to date, there is not enough evidence to distinguish which one(s) of the three scenarios operate in vivo.

Reactions in order:
1. ammonium + L-glutamate + ATP => H+ + L-glutamine + ADP + phosphate (EC 6.3.1.2; GLUTAMINESYN-RXN)
   enzyme: glutamine synthetase, encoded by ITC1587_BCHR9_G26381, ITC1587_BCHR9_G26554, ITC1587_BCHRUN_RANDOM_G34656, ITC1587_BCHR3_G05824, ITC1587_BCHR3_G05994, ITC1587_BCHRUN_RANDOM_G37508, ITC1587_BCHR3_G07318, ITC1587_BCHR1_G01332, ITC1587_BCHR1_G01969, ITC1587_BCHR8_G24755
2. 2 ATP + L-glutamine + hydrogen carbonate + H2O => L-glutamate + carbamoyl phosphate + 2 ADP + phosphate + 2 H+ (EC 6.3.5.5; CARBPSYN-RXN)
   enzyme: carbamoyl phosphate synthetase, encoded by ITC1587_BCHR3_G07831, ITC1587_BCHR6_G16543
3. L-ornithine + carbamoyl phosphate <=> H+ + L-citrulline + phosphate (EC 2.1.3.3; ORNCARBAMTRANSFER-RXN)
   enzyme: ornithine carbamoyltransferase, encoded by ITC1587_BCHR6_G15580
   follows step 8
4. L-citrulline [in] => L-citrulline [out] (TRANS-RXN-227)
   enzyme: arginine/citrulline exchanger, encoded by ITC1587_BCHR10_G30222, ITC1587_BCHR6_G16038
5. L-citrulline [in] => L-citrulline [out] (TRANS-RXN-228)
   no enzyme is linked to this step in the database
6. H+ + L-citrulline + phosphate => L-ornithine + carbamoyl phosphate (EC 2.1.3.3; RXN-13482)
   no enzyme is linked to this step in the database
7. L-ornithine [in] => L-ornithine [out] (TRANS-RXN-229)
   no enzyme is linked to this step in the database
8. L-ornithine [in] => L-ornithine [out] (TRANS-RXN-230)
   enzyme: ornithine/ornithine exchanger, encoded by ITC1587_BCHR10_G30222, ITC1587_BCHR6_G16038
9. carbamoyl phosphate + ADP + H2O + H+ <=> ammonium + hydrogen carbonate + ATP (EC 2.7.2.2; CARBAMATE-KINASE-RXN)
   enzyme: carbamate kinase, encoded by ITC1587_BCHR3_G07831, ITC1587_BCHR6_G16543
   follows step 6

Genes (15): ITC1587_BCHR9_G26381, ITC1587_BCHR9_G26554, ITC1587_BCHRUN_RANDOM_G34656, ITC1587_BCHR3_G05824, ITC1587_BCHR3_G05994, ITC1587_BCHRUN_RANDOM_G37508, ITC1587_BCHR3_G07318, ITC1587_BCHR1_G01332, ITC1587_BCHR1_G01969, ITC1587_BCHR8_G24755, ITC1587_BCHR3_G07831, ITC1587_BCHR6_G16543, ITC1587_BCHR6_G15580, ITC1587_BCHR10_G30222, ITC1587_BCHR6_G16038
